Inositol phosphate metabolism - Plasmodium coatneyi
KEGG pathway pcot00562
Organism: Plasmodium coatneyi (Eukaryotes > Protists > Alveolates > Apicomplexans)
Genes are placed on KEGG's reference pathway by orthology. The organism may not use every step.
Class: Metabolism > Carbohydrate metabolism

## Inositol phosphate metabolism, PI=> PIP2 => Ins(1,4,5)P3 => Ins(1,3,4,5)P4 (module M00130, partly present)
(1) 1-Phosphatidyl-D-myo-inositol => 1-Phosphatidyl-1D-myo-inositol 4-phosphate. ATP + 1-Phosphatidyl-D-myo-inositol <=> ADP + 1-Phosphatidyl-1D-myo-inositol 4-phosphate (R03361, EC 2.7.1.67). Catalysed by phosphatidylinositol 4-kinase B: PCOAH_00030790.
(2) 1-Phosphatidyl-1D-myo-inositol 4-phosphate => 1-Phosphatidyl-D-myo-inositol 4,5-bisphosphate. ATP + 1-Phosphatidyl-1D-myo-inositol 4-phosphate <=> ADP + 1-Phosphatidyl-D-myo-inositol 4,5-bisphosphate (R03469, EC 2.7.1.68). Catalysed by 1-phosphatidylinositol-4-phosphate 5-kinase: PCOAH_00003720.
(3) 1-Phosphatidyl-D-myo-inositol 4,5-bisphosphate => D-myo-Inositol 1,4,5-trisphosphate. Reaction R03435. No gene is listed for this step.
(4) D-myo-Inositol 1,4,5-trisphosphate => 1D-myo-Inositol 1,3,4,5-tetrakisphosphate. Reaction R03433. No gene is listed for this step.

## Further reactions
* Glycerone phosphate => D-Glyceraldehyde 3-phosphate. D-Glyceraldehyde 3-phosphate <=> Glycerone phosphate (R01015, EC 5.3.1.1). Catalysed by triosephosphate isomerase (TIM): PCOAH_00021290, PCOAH_00047180.
* myo-Inositol => 1-Phosphatidyl-D-myo-inositol. CDP-diacylglycerol + myo-Inositol <=> CMP + 1-Phosphatidyl-D-myo-inositol (R01802, EC 2.7.8.11). Catalysed by CDP-diacylglycerol--inositol 3-phosphatidyltransferase: PCOAH_00038770.
* D-Glucose 6-phosphate <=> 1D-myo-Inositol 3-phosphate (R07324, EC 5.5.1.4). Catalysed by myo-inositol-1-phosphate synthase: PCOAH_00030590.
